Urea cycle in Agrobacterium fabrum str. C58

Class: Nitrogen metabolism. Proteins placed by automatic annotation (unreviewed entries).

Sub-pathway: L-ornithine and urea from L-arginine
Step 1 of 1: arginase (EC 3.5.3.1). Genes: arcA (Atu4007, Q7CTU5)
  L-arginine + H2O = urea + L-ornithine [RHEA:20569]
